Urea cycle in Stenotrophomonas panacihumi

Class: Nitrogen metabolism. Proteins placed by automatic annotation (unreviewed entries).

Sub-pathway: L-ornithine and urea from L-arginine
Step 1 of 1: arginase (EC 3.5.3.1). Genes: ARC20_01775 (A0A0Q9ZZN1)
  L-arginine + H2O = urea + L-ornithine [RHEA:20569]
